A KEGG organism pathway
Organism: Paenibacillus tianjinensis (Prokaryotes > Bacteria > Bacilli > Paenibacillus)
Projected from a reference pathway through KEGG orthologs, so not all of it need apply to this organism.

## Reactions
- 3-Oxopropanoate => Acetyl-CoA. 3-Oxopropanoate + CoA + NAD+ <=> Acetyl-CoA + CO2 + NADH + H+ (R00705, EC 1.2.1.18, 1.2.1.27). Catalysed by malonate-semialdehyde dehydrogenase (acetylating) / methylmalonate-semialdehyde dehydrogenase: JRJ22_01320, JRJ22_27630.
- 3-Oxopropanoate => Acetyl-CoA. 3-Oxopropanoate + CoA + NADP+ <=> Acetyl-CoA + CO2 + NADPH + H+ (R00706, EC 1.2.1.18). Catalysed by malonate-semialdehyde dehydrogenase (acetylating) / methylmalonate-semialdehyde dehydrogenase: JRJ22_01320, JRJ22_27630.
- Oxaloacetate + Propanoyl-CoA <=> 2-Methylcitrate. 2-Methylcitrate + CoA <=> Propanoyl-CoA + Oxaloacetate + H2O (R00931, EC 2.3.3.5). Catalysed by 2-methylcitrate synthase: citZ (JRJ22_08885).
- (Z)-But-2-ene-1,2,3-tricarboxylate <=> (2S,3R)-3-Hydroxybutane-1,2,3-tricarboxylate. (2S,3R)-3-Hydroxybutane-1,2,3-tricarboxylate <=> (Z)-But-2-ene-1,2,3-tricarboxylate + H2O (R04425, EC 4.2.1.99). Catalysed by aconitate hydratase A / 2-methylisocitrate dehydratase: acnA (JRJ22_02380).
- Propanoyl-CoA <=> Propionyladenylate. Propionyladenylate + CoA <=> AMP + Propanoyl-CoA (R00926, EC 6.2.1.1). Catalysed by acetyl-CoA synthetase: JRJ22_03205, acsA (JRJ22_10830).
- Propionyladenylate <=> Propanoate. ATP + Propanoate <=> Diphosphate + Propionyladenylate (R01354, EC 6.2.1.1). Catalysed by acetyl-CoA synthetase: JRJ22_03205, acsA.
- Propanoyl-CoA => 2-Oxobutanoate. 2 Oxidized ferredoxin + 2-Oxobutanoate + CoA <=> 2 Reduced ferredoxin + Propanoyl-CoA + CO2 + 2 H+ (R01199, EC 1.2.7.1). Catalysed by pyruvate ferredoxin oxidoreductase alpha subunit: JRJ22_12785, JRJ22_15785; pyruvate ferredoxin oxidoreductase gamma subunit: JRJ22_12780, JRJ22_15790.
- Propanoyl phosphate <=> Propanoyl-CoA. Propanoyl-CoA + Orthophosphate <=> Propanoyl phosphate + CoA (R00921, EC 2.3.1.8). Catalysed by putative phosphotransacetylase: JRJ22_16305.
- 2-Oxobutanoate <=> Propanoyl-CoA. 2-Oxobutanoate + CoA <=> Propanoyl-CoA + Formate (R06987, EC 2.3.1.54). Catalysed by formate C-acetyltransferase: pflB (JRJ22_20575).
- Thiamin diphosphate + 2-Oxobutanoate => 2-(alpha-Hydroxypropyl)thiamine diphosphate. 2-Oxobutanoate + Thiamin diphosphate <=> 2-(alpha-Hydroxypropyl)thiamine diphosphate + CO2 (R10996, EC 1.2.4.4). Catalysed by 2-oxoisovalerate dehydrogenase E1 component subunit alpha: JRJ22_20235; 2-oxoisovalerate dehydrogenase E1 component subunit beta: JRJ22_20230.
- 2-(alpha-Hydroxypropyl)thiamine diphosphate + Enzyme N6-(lipoyl)lysine <=> Enzyme N6-(S-propyldihydrolipoyl)lysine + Thiamin diphosphate (R10997, EC 1.2.4.4). Catalysed by 2-oxoisovalerate dehydrogenase E1 component subunit alpha: JRJ22_20235; 2-oxoisovalerate dehydrogenase E1 component subunit beta: JRJ22_20230.
- Enzyme N6-(S-propyldihydrolipoyl)lysine => Enzyme N6-(dihydrolipoyl)lysine + Propanoyl-CoA. Propanoyl-CoA + Enzyme N6-(dihydrolipoyl)lysine <=> CoA + Enzyme N6-(S-propyldihydrolipoyl)lysine (R10998, EC 2.3.1.168). Catalysed by 2-oxoisovalerate dehydrogenase E2 component (dihydrolipoyl transacylase): JRJ22_20225.
- Enzyme N6-(dihydrolipoyl)lysine => Enzyme N6-(lipoyl)lysine. Enzyme N6-(dihydrolipoyl)lysine + NAD+ <=> Enzyme N6-(lipoyl)lysine + NADH + H+ (R07618, EC 1.8.1.4). Catalysed by dihydrolipoyl dehydrogenase: lpdA (JRJ22_14930), lpdA (JRJ22_20240).
- Propanoate <=> Propanoyl phosphate. ATP + Propanoate <=> ADP + Propanoyl phosphate (R01353, EC 2.7.2.1). Catalysed by acetate kinase: JRJ22_17905.
- Propenoyl-CoA => Propanoyl-CoA. Propanoyl-CoA + NADP+ <=> Propenoyl-CoA + NADPH + H+ (R00919, EC 1.3.1.-). Catalysed by acrylyl-CoA reductase (NADPH): JRJ22_10315.
- Acetyl-CoA => Malonyl-CoA. ATP + Acetyl-CoA + HCO3- <=> ADP + Orthophosphate + Malonyl-CoA (R00742, EC 6.4.1.2). Catalysed by acetyl-CoA carboxylase, biotin carboxylase subunit: accC (JRJ22_20395); acetyl-CoA carboxylase carboxyl transferase subunit alpha: JRJ22_08845; acetyl-CoA carboxylase carboxyl transferase subunit beta: JRJ22_08840; acetyl-CoA carboxylase biotin carboxyl carrier protein: accB (JRJ22_20400).
- (S)-Methylmalonate semialdehyde => Propanoyl-CoA. (S)-Methylmalonate semialdehyde + CoA + NAD+ <=> Propanoyl-CoA + CO2 + NADH + H+ (R00935, EC 1.2.1.27). Catalysed by malonate-semialdehyde dehydrogenase (acetylating) / methylmalonate-semialdehyde dehydrogenase: JRJ22_01320, JRJ22_27630.
- Succinate <=> Succinyl-CoA. ATP + Succinate + CoA <=> ADP + Orthophosphate + Succinyl-CoA (R00405, EC 6.2.1.5). Catalysed by succinyl-CoA synthetase alpha subunit: sucD (JRJ22_16775); succinyl-CoA synthetase beta subunit: sucC (JRJ22_16780).
- 2-Hydroxybutanoic acid <=> 2-Oxobutanoate. 2-Hydroxybutanoic acid + NAD+ <=> 2-Oxobutanoate + NADH + H+ (R01000, EC 1.1.1.27). Catalysed by L-lactate dehydrogenase: JRJ22_14590.
- Glycerone phosphate => Methylglyoxal. Glycerone phosphate <=> Methylglyoxal + Orthophosphate (R01016, EC 4.2.3.3). Catalysed by methylglyoxal synthase: mgsA (JRJ22_17985).
- Hydroxyacetone => Propane-1,2-diol. Propane-1,2-diol + NAD+ <=> Hydroxyacetone + NADH + H+ (R10717, EC 1.1.1.6). Catalysed by glycerol dehydrogenase: JRJ22_09955, JRJ22_28400.
- (S)-Lactaldehyde <=> Methylglyoxal. (S)-Lactaldehyde + NADP+ <=> Methylglyoxal + NADPH + H+ (R02260, EC 1.1.1.283). Catalysed by methylglyoxal/glyoxal reductase: JRJ22_09550, JRJ22_23485, JRJ22_28080.
- (S)-Lactaldehyde <=> Methylglyoxal. (S)-Lactaldehyde + NAD+ <=> Methylglyoxal + NADH + H+ (R10715, EC 1.1.1.6). Catalysed by glycerol dehydrogenase: JRJ22_09955, JRJ22_28400.

## Compounds on the reference map, across all species
Acetyl-CoA; Succinate; Thiamin diphosphate; Malonyl-CoA; Succinyl-CoA; beta-Alanine; Propanoyl-CoA; 2-Oxobutanoate; Glycerone phosphate; Propanoate; (S)-Lactate; 3-Oxopropanoate; (S)-Lactaldehyde; Propanal; Acrylic acid; Methylglyoxal; Propane-1,2-diol; (S)-Methylmalonyl-CoA; Propynoate; Lactoyl-CoA; Propenoyl-CoA; 3-Hydroxypropanoate; (R)-Methylmalonyl-CoA; Methylmalonate; 2-Methylcitrate; beta-Alanyl-CoA; Propanoyl phosphate; (Z)-But-2-ene-1,2,3-tricarboxylate; (2S,3R)-3-Hydroxybutane-1,2,3-tricarboxylate; Hydroxyacetone; 3-Hydroxypropionyl-CoA; Propane-1-ol; Propionyladenylate; 2-Hydroxybutanoic acid; 3-Oxopropionyl-CoA; (S)-Methylmalonate semialdehyde; Enzyme N6-(lipoyl)lysine; Enzyme N6-(dihydrolipoyl)lysine; 2-(alpha-Hydroxypropyl)thiamine diphosphate; Enzyme N6-(S-propyldihydrolipoyl)lysine; 2-Methyl-trans-aconitate

This pathway is Propanoate metabolism - Paenibacillus tianjinensis.
KEGG pathway ptj00640
Class: Metabolism > Carbohydrate metabolism

## Related pathways
- Glycolysis / Gluconeogenesis; Citrate cycle (TCA cycle); Glycine, serine and threonine metabolism; Cysteine and methionine metabolism; Valine, leucine and isoleucine degradation; beta-Alanine metabolism; Pyruvate metabolism; C5-Branched dibasic acid metabolism; Pantothenate and CoA biosynthesis
